(R)-mevalonate degradation in Winogradskyella thalassocola

Class: Metabolic intermediate metabolism. Proteins placed by automatic annotation (unreviewed entries).

Sub-pathway: (S)-3-hydroxy-3-methylglutaryl-CoA from (R)-mevalonate
Step 1 of 1: hydroxymethylglutaryl-CoA reductase (EC 1.1.1.88). Genes: SAMN04489796_1011124 (A0A1G7YSU6)
  (R)-mevalonate + 2 NAD(+) + CoA = (3S)-3-hydroxy-3-methylglutaryl-CoA + 2 NADH + 2 H(+) [RHEA:14833]
